Pathway: Pyruvate metabolism - Sinimarinibacterium sp. NLF-5-8
KEGG pathway sini00620
Organism: Sinimarinibacterium sp. NLF-5-8 (Prokaryotes > Bacteria > other Gammaproteobacteria > Sinimarinibacterium)
Projected from a reference pathway through KEGG orthologs, so not all of it need apply to this organism.
Class: Metabolism > Carbohydrate metabolism

Pyruvate oxidation, pyruvate => acetyl-CoA (module M00307, complete in this genome):
1) Pyruvate + Thiamin diphosphate => 2-(alpha-Hydroxyethyl)thiamine diphosphate. Pyruvate + Thiamin diphosphate <=> 2-(alpha-Hydroxyethyl)thiamine diphosphate + CO2 (R00014, EC 1.2.4.1). Catalysed by pyruvate dehydrogenase E1 component: aceE (GT972_10905).
2) 2-(alpha-Hydroxyethyl)thiamine diphosphate + Enzyme N6-(lipoyl)lysine <=> [Dihydrolipoyllysine-residue acetyltransferase] S-acetyldihydrolipoyllysine + Thiamin diphosphate (R03270, EC 1.2.4.1). Catalysed by pyruvate dehydrogenase E1 component: aceE.
3) [Dihydrolipoyllysine-residue acetyltransferase] S-acetyldihydrolipoyllysine <=> Acetyl-CoA + Enzyme N6-(dihydrolipoyl)lysine. Acetyl-CoA + Enzyme N6-(dihydrolipoyl)lysine <=> CoA + [Dihydrolipoyllysine-residue acetyltransferase] S-acetyldihydrolipoyllysine (R02569, EC 2.3.1.12). Catalysed by pyruvate dehydrogenase E2 component (dihydrolipoyllysine-residue acetyltransferase): aceF (GT972_10910).
  Alternative to steps 1-3: Pyruvate => Acetyl-CoA. Pyruvate + CoA + NAD+ <=> Acetyl-CoA + CO2 + NADH + H+ (R00209, EC 1.2.1.104). Catalysed by pyruvate dehydrogenase E1 component: aceE; dihydrolipoyl dehydrogenase: lpdA (GT972_00355); pyruvate dehydrogenase E2 component (dihydrolipoyllysine-residue acetyltransferase): aceF.
4) Enzyme N6-(dihydrolipoyl)lysine <=> Enzyme N6-(lipoyl)lysine. Enzyme N6-(dihydrolipoyl)lysine + NAD+ <=> Enzyme N6-(lipoyl)lysine + NADH + H+ (R07618, EC 1.8.1.4). Catalysed by dihydrolipoyl dehydrogenase: lpdA.

Phosphate acetyltransferase-acetate kinase pathway, acetyl-CoA => acetate (module M00579, complete in this genome):
1) Acetyl-CoA <=> Acetyl phosphate. Acetyl-CoA + Orthophosphate <=> CoA + Acetyl phosphate (R00230, EC 2.3.1.8). Catalysed by phosphate acetyltransferase: GT972_11040.
2) Acetyl phosphate <=> Acetate. ATP + Acetate <=> ADP + Acetyl phosphate (R00315, EC 2.7.2.1). Catalysed by acetate kinase: GT972_11045.

Further reactions:
  (S)-Malate <=> Pyruvate + CO2. (S)-Malate + NADP+ <=> Pyruvate + CO2 + NADPH + H+ (R00216, EC 1.1.1.40). Catalysed by malate dehydrogenase (oxaloacetate-decarboxylating)(NADP+): GT972_07795.
  Oxaloacetate <=> (S)-Malate. (S)-Malate + NAD+ <=> Oxaloacetate + NADH + H+ (R00342, EC 1.1.1.37). Catalysed by malate dehydrogenase: GT972_10115.
  Pyruvate <=> Phosphoenolpyruvate. ATP + Pyruvate + H2O <=> AMP + Phosphoenolpyruvate + Orthophosphate (R00199, EC 2.7.9.2). Catalysed by pyruvate, water dikinase: ppsA (GT972_05745).
  Phosphoenolpyruvate => Pyruvate. ATP + Pyruvate <=> ADP + Phosphoenolpyruvate (R00200, EC 2.7.1.40). Catalysed by pyruvate kinase: pyk (GT972_12790).
  Acetyl phosphate => Acetate. Acetyl phosphate + H2O <=> Acetate + Orthophosphate (R00317, EC 3.6.1.7). Catalysed by acylphosphatase: GT972_08835.
  Acetate <=> Acetyl adenylate. ATP + Acetate <=> Diphosphate + Acetyl adenylate (R00316, EC 6.2.1.1). Catalysed by acetyl-CoA synthetase: acs (GT972_13985).
  Acetyl adenylate <=> Acetyl-CoA. Acetyl adenylate + CoA <=> AMP + Acetyl-CoA (R00236, EC 6.2.1.1). Catalysed by acetyl-CoA synthetase: acs.
  Acetyl-CoA => Acetoacetyl-CoA. 2 Acetyl-CoA <=> CoA + Acetoacetyl-CoA (R00238, EC 2.3.1.9). Catalysed by acetyl-CoA C-acetyltransferase: GT972_00630, GT972_03755, GT972_06075, GT972_07715, GT972_09135, GT972_09250.
  Acetyl-CoA => (S)-Malate. (S)-Malate + CoA <=> Acetyl-CoA + H2O + Glyoxylate (R00472, EC 2.3.3.9). Catalysed by malate synthase: aceB (GT972_04195).
  Pyruvate => Oxaloacetate. ATP + Pyruvate + HCO3- <=> ADP + Orthophosphate + Oxaloacetate (R00344, EC 6.4.1.1). Catalysed by pyruvate carboxylase: GT972_00550.
  Acetyl-CoA => Malonyl-CoA. ATP + Acetyl-CoA + HCO3- <=> ADP + Orthophosphate + Malonyl-CoA (R00742, EC 6.4.1.2). Catalysed by acetyl-CoA carboxylase, biotin carboxylase subunit: accC (GT972_00645); acetyl-CoA carboxylase carboxyl transferase subunit alpha: GT972_01675; acetyl-CoA carboxylase carboxyl transferase subunit beta: GT972_05860; acetyl-CoA carboxylase biotin carboxyl carrier protein: GT972_00650; acetyl-CoA/propionyl-CoA/long-chain acyl-CoA carboxylase, biotin carboxylase, biotin carboxyl carrier protein: GT972_09420.
  Acetyl-CoA => alpha-Isopropylmalate. alpha-Isopropylmalate + CoA <=> Acetyl-CoA + 3-Methyl-2-oxobutanoic acid + H2O (R01213, EC 2.3.3.13). Catalysed by 2-isopropylmalate synthase: leuA (GT972_00290), GT972_09670.
  Oxaloacetate <=> Phosphoenolpyruvate. ATP + Oxaloacetate <=> ADP + Phosphoenolpyruvate + CO2 (R00341, EC 4.1.1.49). Catalysed by phosphoenolpyruvate carboxykinase (ATP): GT972_04535.
  Phosphoenolpyruvate => Pyruvate. Nucleoside triphosphate + Pyruvate <=> NDP + Phosphoenolpyruvate (R02320, EC 2.7.1.40). Catalysed by pyruvate kinase: pyk.
  (S)-Malate <=> Fumarate. (S)-Malate <=> Fumarate + H2O (R01082, EC 4.2.1.2). Catalysed by fumarate hydratase, class I: GT972_04180; fumarate hydratase, class II: fumC (GT972_02890).
  Ethanol <=> Acetaldehyde. Ethanol + NADP+ <=> Acetaldehyde + NADPH + H+ (R00746, EC 1.1.1.2). Catalysed by alcohol dehydrogenase (NADP+): GT972_13555.
  Acetaldehyde <=> Acetyl-CoA. Acetaldehyde + CoA + NAD+ <=> Acetyl-CoA + NADH + H+ (R00228, EC 1.2.1.10). Catalysed by acetaldehyde dehydrogenase: GT972_13750; acetaldehyde/propanal dehydrogenase: GT972_14665.
  Acetaldehyde <=> Acetate. Acetaldehyde + NAD+ + H2O <=> Acetate + NADH + H+ (R00710, EC 1.2.1.3). Catalysed by aldehyde dehydrogenase (NAD+): GT972_06265, GT972_06270.
  Ethanol <=> Acetaldehyde. Ethanol + NAD+ <=> Acetaldehyde + NADH + H+ (R00754, EC 1.1.1.1). Catalysed by S-(hydroxymethyl)glutathione dehydrogenase / alcohol dehydrogenase: GT972_03050.
  (R)-S-Lactoylglutathione => (R)-Lactate. (R)-S-Lactoylglutathione + H2O <=> Glutathione + (R)-Lactate (R01736, EC 3.1.2.6). Catalysed by hydroxyacylglutathione hydrolase: gloB (GT972_06555), GT972_06995.
  (R)-S-Lactoylglutathione <=> Methylglyoxal. (R)-S-Lactoylglutathione <=> Glutathione + Methylglyoxal (R02530, EC 4.4.1.5). Catalysed by lactoylglutathione lyase: gloA (GT972_08160).

Modules complete in this genome:
  Phosphate acetyltransferase-acetate kinase pathway, acetyl-CoA => acetate (M00579)
  Pyruvate oxidation, pyruvate => acetyl-CoA (M00307)
